External stimuli response > virus > tobamovirus multiplication
Cucumis sativus L., MapMan bin assignment (PLAZA 5.0)

Identifier: 26.11.2
Parent bin: External stimuli response > virus
Child terms with annotated genes: External stimuli response > virus > tobamovirus multiplication > replication host factor (TOM1) (4); External stimuli response > virus > tobamovirus multiplication > replication host factor (TOM2A) (2); External stimuli response > virus > tobamovirus multiplication > replication host factor (TOM2B) (2); External stimuli response > virus > tobamovirus multiplication > small GTPase (ARL8) (2)

External stimuli response > virus > tobamovirus multiplication > replication host factor (TOM1) (4):
- CsaV3_5G012610
- CsaV3_1G010880
- CsaV3_5G012810
- CsaV3_7G006540

External stimuli response > virus > tobamovirus multiplication > replication host factor (TOM2A) (2):
CsaV3_1G017000, CsaV3_3G049480

External stimuli response > virus > tobamovirus multiplication > replication host factor (TOM2B) (2):
- CsaV3_1G016990
- CsaV3_3G049460

External stimuli response > virus > tobamovirus multiplication > small GTPase (ARL8) (2):
CsaV3_5G024180, CsaV3_7G007790
